Phosphatidylethanolamine biosynthesis in Bacteroides helcogenes P 36-108

Class: Phospholipid metabolism. Proteins placed by automatic annotation (unreviewed entries).

Sub-pathway: phosphatidylethanolamine from CDP-diacylglycerol
Step 2 of 2: phosphatidylserine decarboxylase (EC 4.1.1.65). Genes: psd (Bache_1218, E6STF4)
  a 1,2-diacyl-sn-glycero-3-phospho-L-serine + H(+) = a 1,2-diacyl-sn-glycero-3-phosphoethanolamine + CO2 [RHEA:20828]
